Organism: Chiayiivirga flava. Proteins placed by automatic annotation (unreviewed entries).

Member: anhydro-N-acetylmuramic acid kinase (EC 2.7.1.170). Genes: anmK (HNQ52_000973, A0A7W8FZQ3)
  1,6-anhydro-N-acetyl-beta-muramate + ATP + H2O = N-acetyl-D-muramate 6-phosphate + ADP + H(+) [RHEA:24952]
Member: UDP-N-acetylmuramate L-alanyl-gamma-D-glutamyl-meso-2,6-diaminoheptanedioate ligase (EC 6.3.2.45). Genes: mpl (HNQ52_001095, A0A7W8D435)
  UDP-N-acetyl-alpha-D-muramate + L-alanyl-gamma-D-glutamyl-meso-2,6-diaminopimelate + ATP = UDP-N-acetyl-alpha-D-muramoyl-L-alanyl-gamma-D-glutamyl-meso-2,6-diaminopimelate + ADP + phosphate + H(+) [RHEA:29563]
Other members. Genes: nagZ (HNQ52_000492, A0A7W8FYC7)

Pathway: peptidoglycan recycling (cell wall biogenesis) in Chiayiivirga flava.
